D-ribose degradation in Ligilactobacillus pobuzihii

Class: Carbohydrate metabolism. Proteins placed by automatic annotation (unreviewed entries).

Sub-pathway: D-ribose 5-phosphate from beta-D-ribopyranose
Step 1 of 2: D-ribose pyranase (EC 5.4.99.62). Genes: rbsD (IV66_GL001344, A0A0R2LNL1)
  beta-D-ribopyranose = beta-D-ribofuranose [RHEA:25432]
Step 2 of 2: ribokinase (EC 2.7.1.15). Genes: rbsK (IV66_GL001574, A0A0R2LDQ6), rbsK (IV66_GL001345, A0A0R2LFS0)
  D-ribose + ATP = D-ribose 5-phosphate + ADP + H(+) [RHEA:13697]
